Organism: Amycolatopsis rifamycinica. Proteins placed by automatic annotation (unreviewed entries).

Sub-pathway: FAD from FMN
Step 1 of 1: FAD synthase (EC 2.7.7.2); riboflavin kinase (EC 2.7.1.26). Genes: DV20_27930 (A0A066TV19)
  FMN + ATP + H(+) = FAD + diphosphate [RHEA:17237]
  riboflavin + ATP = FMN + ADP + H(+) [RHEA:14357]

Pathway: FAD biosynthesis (cofactor biosynthesis) in Amycolatopsis rifamycinica.
